Spermidine biosynthesis in Hydrocarboniphaga daqingensis

Class: Amine and polyamine biosynthesis. Proteins placed by automatic annotation (unreviewed entries).

Sub-pathway: spermidine from putrescine
Step 1 of 1: spermidine synthase (EC 2.5.1.16). Genes: speE (SAMN04488068_0965, A0A1M5LMY5)
  S-adenosyl 3-(methylsulfanyl)propylamine + putrescine = S-methyl-5'-thioadenosine + spermidine + H(+) [RHEA:12721]
